UDP-alpha-D-xylose biosynthesis in Silicimonas algicola

Class: Nucleotide-sugar biosynthesis. Proteins placed by automatic annotation (unreviewed entries).

Other members. Genes: C8D95_11448 (A0A316FZL3), C8D95_10394 (A0A316G8D1)
